Organism: Clostridium taeniosporum. Proteins placed by automatic annotation (unreviewed entries).

Sub-pathway: UMP from uridine
Step 1 of 1: uridine/cytidine kinase (EC 2.7.1.48). Genes: udk (BGI42_04900, A0A1D7XJ30)
  cytidine + ATP = CMP + ADP + H(+) [RHEA:24674]
  uridine + ATP = UMP + ADP + H(+) [RHEA:16825]

Sub-pathway: uracil from uridine (phosphorylase route)
Step 1 of 1: uridine phosphorylase (EC 2.4.2.3); pyrimidine-nucleoside phosphorylase (EC 2.4.2.2). Genes: udp (BGI42_06750, A0A1D7XJE8)
  uridine + phosphate = alpha-D-ribose 1-phosphate + uracil [RHEA:24388]

Sub-pathway: UMP from uracil
Step 1 of 1: uracil phosphoribosyltransferase (EC 2.4.2.9). Genes: upp (BGI42_02205, A0A1D7XGX9)
  UMP + diphosphate = 5-phospho-alpha-D-ribose 1-diphosphate + uracil [RHEA:13017]

Pathway: UMP biosynthesis via salvage pathway (pyrimidine metabolism) in Clostridium taeniosporum.
